Lactobacillus helsingborgensis strain Bma5 (Tjmoutinho/Lactobacillus): Thiamine metabolism
Organism: Lactobacillus helsingborgensis
7 reactions and 7 genes.
The model file names no subsystems; reactions are grouped by the subsystem or pathway that their identifiers have in BiGG, VMH, KEGG or MetaCyc, so a group may be only a fragment of its pathway.

- ATP + Thiamin <-> AMP + TPP + H+ in the cytosol. ATP:thiamine diphosphotransferase (EC 2.7.6.2), encoded by 1218494_._3_._peg_._1192.
- ATP + H+ + Thiamine phosphate <-> ADP + TPP in the cytosol. ATP:thiamin-phosphate phosphotransferase (EC 2.7.4.16), encoded by 1218494_._3_._peg_._1014.
- H2O + Thiamin -> H+ + Toxopyrimidine + 4-Methyl-5--2-hydroxyethyl-thiazole in the cytosol. Thiamin hydrolase (EC 3.5.99.2), encoded by 1218494_._3_._peg_._1863.
- ATP + Toxopyrimidine <-> ADP + H+ + 4-Amino-5-phosphomethyl-2-methylpyrimidine in the cytosol. ATP:4-amino-5-hydroxymethyl-2-methylpyrimidine 5-phosphotransferase (EC 2.7.1.49), encoded by 1218494_._3_._peg_._1770 or 1218494_._3_._peg_._1781.
- ATP + H+ + 4-Amino-5-phosphomethyl-2-methylpyrimidine <-> ADP + 4-Amino-2-methyl-5-diphosphomethylpyrimidine in the cytosol. ATP:4-amino-2-methyl-5-phosphomethylpyrimidine phosphotransferase (EC 2.7.4.7), encoded by 1218494_._3_._peg_._1770 or 1218494_._3_._peg_._1781.
- 4-Methyl-5--2-phosphoethyl-thiazole + 4-Amino-2-methyl-5-diphosphomethylpyrimidine <-> PPi + Thiamine phosphate in the cytosol. 2-methyl-4-amino-5-hydroxymethylpyrimidine-diphosphate:4-methyl-5-(2-phosphoethyl)-thiazole 2-methyl-4-aminopyridine-5-methenyltransferase (EC 2.5.1.3), encoded by 1218494_._3_._peg_._1782.
- ATP + 4-Methyl-5--2-hydroxyethyl-thiazole <-> ADP + H+ + 4-Methyl-5--2-phosphoethyl-thiazole in the cytosol. ATP:4-methyl-5-(2-hydroxyethyl)-thiazole 2-phosphotransferase (EC 2.7.1.50), encoded by 1218494_._3_._peg_._1780.

Genes: 1218494_._3_._peg_._1782, 1218494_._3_._peg_._1770, 1218494_._3_._peg_._1781, 1218494_._3_._peg_._1192, 1218494_._3_._peg_._1863, 1218494_._3_._peg_._1780, 1218494_._3_._peg_._1014